Protein neddylation in Cephalotus follicularis

Class: Protein modification. Proteins placed by automatic annotation (unreviewed entries).

Other members. Genes: CFOL_v3_10486 (A0A1Q3BG23), CFOL_v3_28038 (A0A1Q3CWI3)
